Pathway: Biotin metabolism - Alicyclobacillus acidocaldarius subsp. acidocaldarius DSM 446
KEGG pathway aac00780
Organism: Alicyclobacillus acidocaldarius subsp. acidocaldarius DSM 446 (Prokaryotes > Bacteria > Bacilli > Alicyclobacillus)
The steps and any description are KEGG's general ones. This genome's genes are matched to them by orthology.
Class: Metabolism > Metabolism of cofactors and vitamins

[Biotin biosynthesis, pimeloyl-ACP/CoA => biotin (module M00123, complete in this genome)]
1) Pimeloyl-[acyl-carrier protein] => 8-Amino-7-oxononanoate. Pimeloyl-[acyl-carrier protein] + L-Alanine <=> 8-Amino-7-oxononanoate + Acyl-carrier protein + CO2 (R10124, EC 2.3.1.47). Catalysed by 8-amino-7-oxononanoate synthase: Aaci_2856.
2) New starting compound: Pimeloyl-CoA => 8-Amino-7-oxononanoate. Pimeloyl-CoA + L-Alanine <=> 8-Amino-7-oxononanoate + CoA + CO2 (R03210, EC 2.3.1.47). Catalysed by 8-amino-7-oxononanoate synthase: Aaci_2856.
3) 8-Amino-7-oxononanoate => 7,8-Diaminononanoate. Reaction R03231. No gene is listed for this step.
Alternative to step 3: 8-Amino-7-oxononanoate => 7,8-Diaminononanoate. L-Lysine + 8-Amino-7-oxononanoate <=> L-2-Aminoadipate 6-semialdehyde + 7,8-Diaminononanoate (R10699, EC 2.6.1.105). Catalysed by lysine---8-amino-7-oxononanoate aminotransferase: Aaci_2857.
4) 7,8-Diaminononanoate => Dethiobiotin. ATP + 7,8-Diaminononanoate + CO2 <=> ADP + Orthophosphate + Dethiobiotin (R03182, EC 6.3.3.3). Catalysed by dethiobiotin synthetase: Aaci_2855.
5) Dethiobiotin => Biotin. Dethiobiotin + Sulfur donor + 2 S-Adenosyl-L-methionine + 2 e- + 2 H+ <=> Biotin + 2 L-Methionine + 2 5'-Deoxyadenosine (R01078, EC 2.8.1.6). Catalysed by biotin synthase: Aaci_2854.

[Pimeloyl-ACP biosynthesis, BioC-BioH pathway, malonyl-ACP => pimeloyl-ACP (module M00572, partly present)]
1) Malonyl-[acyl-carrier protein] => Malonyl-[acp] methyl ester. Reaction R09543. No gene is listed for this step.
2) Malonyl-[acp] methyl ester => 3-Ketoglutaryl-[acp] methyl ester. Malonyl-[acp] methyl ester + Malonyl-[acyl-carrier protein] <=> 3-Ketoglutaryl-[acp] methyl ester + CO2 + Acyl-carrier protein (R10115, EC 2.3.1.179). Catalysed by 3-oxoacyl-[acyl-carrier-protein] synthase II: Aaci_1346, Aaci_2413.
3) 3-Ketoglutaryl-[acp] methyl ester => 3-Hydroxyglutaryl-[acp] methyl ester. 3-Ketoglutaryl-[acp] methyl ester + NADPH + H+ <=> 3-Hydroxyglutaryl-[acp] methyl ester + NADP+ (R10116, EC 1.1.1.100). Catalysed by 3-oxoacyl-[acyl-carrier protein] reductase: Aaci_0146, Aaci_0156, Aaci_1266, Aaci_1344, Aaci_2067, Aaci_0216.
4) 3-Hydroxyglutaryl-[acp] methyl ester => Enoylglutaryl-[acp] methyl ester. 3-Hydroxyglutaryl-[acp] methyl ester <=> Enoylglutaryl-[acp] methyl ester + H2O (R10117, EC 4.2.1.59). Catalysed by 3-hydroxyacyl-[acyl-carrier-protein] dehydratase: Aaci_2745.
5) Enoylglutaryl-[acp] methyl ester => Glutaryl-[acp] methyl ester. Enoylglutaryl-[acp] methyl ester + NADPH + H+ <=> Glutaryl-[acp] methyl ester + NADP+ (R10118, EC 1.3.1.10). Catalysed by enoyl-[acyl-carrier protein] reductase I: Aaci_0980.
6) Glutaryl-[acp] methyl ester => 3-Ketopimeloyl-[acp] methyl ester. Glutaryl-[acp] methyl ester + Malonyl-[acyl-carrier protein] <=> 3-Ketopimeloyl-[acp] methyl ester + CO2 + Acyl-carrier protein (R10119, EC 2.3.1.179). Catalysed by 3-oxoacyl-[acyl-carrier-protein] synthase II: Aaci_1346, Aaci_2413.
7) 3-Ketopimeloyl-[acp] methyl ester => 3-Hydroxypimeloyl-[acp] methyl ester. 3-Ketopimeloyl-[acp] methyl ester + NADPH + H+ <=> 3-Hydroxypimeloyl-[acp] methyl ester + NADP+ (R10120, EC 1.1.1.100). Catalysed by 3-oxoacyl-[acyl-carrier protein] reductase: Aaci_0146, Aaci_0156, Aaci_1266, Aaci_1344, Aaci_2067, Aaci_0216.
8) 3-Hydroxypimeloyl-[acp] methyl ester => Enoylpimeloyl-[acp] methyl ester. 3-Hydroxypimeloyl-[acp] methyl ester <=> Enoylpimeloyl-[acp] methyl ester + H2O (R10121, EC 4.2.1.59). Catalysed by 3-hydroxyacyl-[acyl-carrier-protein] dehydratase: Aaci_2745.
9) Enoylpimeloyl-[acp] methyl ester => Pimeloyl-[acyl-carrier protein] methyl ester. Enoylpimeloyl-[acp] methyl ester + NADPH + H+ <=> Pimeloyl-[acyl-carrier protein] methyl ester + NADP+ (R10122, EC 1.3.1.10). Catalysed by enoyl-[acyl-carrier protein] reductase I: Aaci_0980.
10) Pimeloyl-[acyl-carrier protein] methyl ester => Pimeloyl-[acyl-carrier protein]. Reaction R09725. No gene is listed for this step.

[Further reactions]
8-Amino-7-(carboxyamino)nonanoate => Dethiobiotin. 8-Amino-7-(carboxyamino)nonanoate + ATP <=> Dethiobiotin + ADP + Orthophosphate (R12934, EC 6.3.3.3). Catalysed by dethiobiotin synthetase: Aaci_2855.
Biotin => Biotinyl-5'-AMP. ATP + Biotin <=> Diphosphate + Biotinyl-5'-AMP (R01074, EC 6.3.4.15). Catalysed by BirA family transcriptional regulator, biotin operon repressor / biotin---[acetyl-CoA-carboxylase] ligase: Aaci_1653.
Biotinyl-5'-AMP => Holo-[carboxylase]. Biotinyl-5'-AMP + Apo-[carboxylase] <=> AMP + Holo-[carboxylase] (R05145, EC 6.3.4.15). Catalysed by BirA family transcriptional regulator, biotin operon repressor / biotin---[acetyl-CoA-carboxylase] ligase: Aaci_1653.

[Modules complete in this genome]
Biotin biosynthesis, pimeloyl-ACP/CoA => biotin (M00123)
